Protein modification > phosphorylation > AGC protein kinase superfamily > protein kinase (MAST)
Coffea canephora, MapMan bin assignment (PLAZA 5.0)

Identifier: 18.4.6.1
Parent bin: Protein modification > phosphorylation > AGC protein kinase superfamily

Genes assigned to this bin (3):
- Cc04_g06050
- Cc10_g03070
- Cc02_g04070
